A KEGG organism pathway
Organism: Leucobacter triazinivorans (Prokaryotes > Bacteria > Actinomycetota > Leucobacter)
Genes are placed on KEGG's reference pathway by orthology. The organism may not use every step.

[Genes]
secD (EVS81_00105): protein translocase subunit SecD [K03072]
secF (EVS81_00110): protein translocase subunit SecF [K03074]
secE (EVS81_11365): preprotein translocase subunit SecE [K03073]
secG (EVS81_00880): preprotein translocase subunit SecG [K03075]
secY (EVS81_04025): preprotein translocase subunit SecY [K03076]
yajC (EVS81_00100): preprotein translocase subunit YajC [K03210]
yidC (EVS81_08960): membrane protein insertase YidC [K03217]
secA (EVS81_12065): preprotein translocase subunit SecA [K03070; EC 7.4.2.8]
ftsY (EVS81_15475): signal recognition particle-docking protein FtsY [K03110]
EVS81_15490: signal recognition particle protein [K03106; EC 3.6.5.4]
EVS81_06755: twin-arginine translocase TatA/TatE family subunit [K03116]
EVS81_06760: preprotein translocase [K03116]
EVS81_13255: twin-arginine translocase TatA/TatE family subunit [K03116]
tatC (EVS81_01190): twin-arginine translocase subunit TatC [K03118]
EVS81_13355: type VI secretion protein [K03205; EC 7.4.2.8]
EVS81_01725: type VI secretion protein [K03205; EC 7.4.2.8]
EVS81_06300: type VI secretion protein [K03205; EC 7.4.2.8]

Name of this pathway: Bacterial secretion system - Leucobacter triazinivorans
KEGG pathway ltr03070
Class: Environmental Information Processing > Membrane transport
